Isopentenyl diphosphate biosynthesis via DXP pathway in Trichlorobacter lovleyi SZ

Class: Isoprenoid biosynthesis. Proteins placed by automatic annotation (unreviewed entries).

Sub-pathway: isopentenyl diphosphate from 1-deoxy-D-xylulose 5-phosphate
Step 2 of 6: 2-C-methyl-D-erythritol 4-phosphate cytidylyltransferase (EC 2.7.7.60). Genes: ispD (Glov_0872, B3E531)
  2-C-methyl-D-erythritol 4-phosphate + CTP + H(+) = 4-CDP-2-C-methyl-D-erythritol + diphosphate [RHEA:13429]
Step 3 of 6: 4-(cytidine 5'-diphospho)-2-C-methyl-D-erythritol kinase (EC 2.7.1.148). Genes: ispE (Glov_2596, B3E6G2)
  4-CDP-2-C-methyl-D-erythritol + ATP = 4-CDP-2-C-methyl-D-erythritol 2-phosphate + ADP + H(+) [RHEA:18437]
Step 5 of 6: (E)-4-hydroxy-3-methylbut-2-enyl-diphosphate synthase (flavodoxin) (EC 1.17.7.3). Genes: ispG (Glov_1907, B3E1X3)
  (2E)-4-hydroxy-3-methylbut-2-enyl diphosphate + oxidized [flavodoxin] + H2O + 2 H(+) = 2-C-methyl-D-erythritol 2,4-cyclic diphosphate + reduced [flavodoxin] [RHEA:43604]
